Organism: Rattus norvegicus (translated from human by orthology)
Evidence: text mining, prediction, high-throughput screens or automatic expansion of pathway diagrams; not curated as such by hand

Text-mined or predicted regulation:
Myod1 induces transcription of [this gene product] [GEREDB; PMID 20336382]
Transcription factors without a cited paper, each regulates transcription of [this gene product]: A0A8I5ZMQ8, E2f4, Ets1, Fos, Gata2, Hnf4a [PAZAR, DoRothEA confidence D]

Target: Inpp5k
Identifier: A0A0G2K2Z2